Pathway: Glycolysis / Gluconeogenesis - Lacticaseibacillus pabuli
KEGG pathway lpab00010
Organism: Lacticaseibacillus pabuli (Prokaryotes > Bacteria > Bacilli > Lacticaseibacillus)
The steps and any description are KEGG's general ones. This genome's genes are matched to them by orthology.
Only part of this genome's gene assignments is listed here.
Class: Metabolism > Carbohydrate metabolism

Glycolysis is the process of converting glucose into pyruvate and generating small amounts of ATP (energy) and NADH (reducing power). It is a central pathway that produces important precursor metabolites: six-carbon compounds of glucose-6P and fructose-6P and three-carbon compounds of glycerone-P, glyceraldehyde-3P, glycerate-3P, phosphoenolpyruvate, and pyruvate. Acetyl-CoA, another important precursor metabolite, is produced by oxidative decarboxylation of pyruvate. When the enzyme genes of this pathway are examined in completely sequenced genomes, the reaction steps of three-carbon compounds from glycerone-P to pyruvate form a conserved core module, which is found in almost all organisms and which sometimes contains operon structures in bacterial genomes. Gluconeogenesis is a synthesis pathway of glucose from noncarbohydrate precursors. It is essentially a reversal of glycolysis with minor variations of alternative paths.

Glycolysis (Embden-Meyerhof pathway), glucose => pyruvate (module M00001, complete in this genome):
Step 1: alpha-D-Glucose => alpha-D-Glucose 6-phosphate. Reaction R01786 or R02189 or R09085.
Step 2: alpha-D-Glucose 6-phosphate <=> D-Fructose 6-phosphate. Reaction R13199.
Step 3: D-Fructose 6-phosphate => D-Fructose 1,6-bisphosphate. ATP + D-Fructose 6-phosphate <=> ADP + D-Fructose 1,6-bisphosphate (R00756, EC 2.7.1.11). Catalysed by 6-phosphofructokinase 1: pfkA (PQ472_06620).
Step 4: D-Fructose 1,6-bisphosphate <=> Glycerone phosphate + D-Glyceraldehyde 3-phosphate (R01068, EC 4.1.2.13). Catalysed by fructose-bisphosphate aldolase, class II: fba (PQ472_01095).
Step 5: Glycerone phosphate <=> D-Glyceraldehyde 3-phosphate. D-Glyceraldehyde 3-phosphate <=> Glycerone phosphate (R01015, EC 5.3.1.1). Catalysed by triosephosphate isomerase (TIM): tpiA (PQ472_08495).
Step 6: D-Glyceraldehyde 3-phosphate <=> 3-Phospho-D-glyceroyl phosphate. D-Glyceraldehyde 3-phosphate + Orthophosphate + NAD+ <=> 3-Phospho-D-glyceroyl phosphate + NADH + H+ (R01061, EC 1.2.1.12). Catalysed by glyceraldehyde 3-phosphate dehydrogenase (phosphorylating): gap (PQ472_08505), gap (PQ472_08845).
Step 7: 3-Phospho-D-glyceroyl phosphate <=> 3-Phospho-D-glycerate. ATP + 3-Phospho-D-glycerate <=> ADP + 3-Phospho-D-glyceroyl phosphate (R01512, EC 2.7.2.3). Catalysed by phosphoglycerate kinase: PQ472_08500.
Step 8: 3-Phospho-D-glycerate <=> 2-Phospho-D-glycerate. Reaction R01518.
Step 9: 2-Phospho-D-glycerate <=> Phosphoenolpyruvate. 2-Phospho-D-glycerate <=> Phosphoenolpyruvate + H2O (R00658, EC 4.2.1.11). Catalysed by enolase 1/2/3: eno (PQ472_08490).
Step 10: Phosphoenolpyruvate => Pyruvate. ATP + Pyruvate <=> ADP + Phosphoenolpyruvate (R00200, EC 2.7.1.40). Catalysed by pyruvate kinase: pyk (PQ472_06615).

Further reactions:
- D-Glucose => alpha-D-Glucose 6-phosphate. Protein N(pi)-phospho-L-histidine + D-Glucose <=> Protein histidine + alpha-D-Glucose 6-phosphate (R02738, EC 2.7.1.199). Catalysed by glucose PTS system EIICB or EIICBA component: PQ472_10945.

Modules complete in this genome:
- Glycolysis, core module involving three-carbon compounds (M00002)
- Glycolysis (Embden-Meyerhof pathway), glucose => pyruvate (M00001)
